Organism: Flavobacterium noncentrifugens. Proteins placed by automatic annotation (unreviewed entries).

Other members. Genes: SAMN04487935_0776 (A0A1G8T248)

Pathway: UDP-alpha-D-xylose biosynthesis (nucleotide-sugar biosynthesis) in Flavobacterium noncentrifugens.
